phaeogem Chrysoparadoxa australica: L-valine degradation I
Organism: Chrysoparadoxa australica
5 reactions and 39 genes.

- 2-oxoglutarate + (S)-3-amino-2-methylpropanoate ⇌ L-glutamate + (S)-methylmalonate-semialdehyde in the cytosol. L-3-Amino-isobutanoate:2-oxoglutarate aminotransferase, encoded by C_australica_Contig_8394_1_1.
- H2O + (S)-methylmalonate-semialdehyde + CoA + NAD+ → hydrogencarbonate + NADH + H+ + propanoyl-CoA in the cytosol. RXN-11213, encoded by (C_australica_Contig_1530_2_1) or (C_australica_Contig_697_9_10 and C_australica_Contig_842_2_1).
- L-valine + 2-oxoglutarate ⇌ L-glutamate + 3-methyl-2-oxobutanoate in the cytosol. L-Valine:2-oxoglutarate aminotransferase, encoded by (C_australica_Contig_410_7_6) or (C_australica_Contig_53_15_1) or (C_australica_Contig_15108_2_1 and C_australica_Contig_13458_1_1 and C_australica_Contig_21665_1_1 and C_australica_Contig_3811_2_1 and C_australica_Contig_16234_1_1 and C_australica_Contig_15472_1_1) or (C_australica_Contig_4887_1_1) or (C_australica_Contig_3811_2_1) or (C_australica_Contig_15108_2_1) or (C_australica_Contig_16234_1_1) or (C_australica_Contig_4861_1_1) or (C_australica_Contig_13458_1_1).
- (S)-3-hydroxy-isobutanoyl-CoA + H2O → (S)-3-hydroxy-isobutanoate + H+ + CoA in the cytosol. 3-hydroxy-2-methylpropanoyl-CoA hydrolase, encoded by (C_australica_Contig_1605_1_3) or (C_australica_Contig_1690_4_1 and C_australica_Contig_7850_1_1) or (C_australica_Contig_1124_4_2) or (C_australica_Contig_719_9_2) or (C_australica_Contig_3_26_3) or (C_australica_Contig_820_8_1) or (C_australica_Contig_83_17_1) or (C_australica_Contig_848_2_3) or (C_australica_Contig_2053_3_1 and C_australica_Contig_1035_2_1 and C_australica_Contig_9792_2_1 and C_australica_Contig_17513_1_1 and C_australica_Contig_8761_1_1) or (C_australica_Contig_476_7_2) or (C_australica_Contig_326_2_3).
- (S)-3-hydroxy-isobutanoate + NAD+ → H+ + NADH + (S)-methylmalonate-semialdehyde in the cytosol. 3-HYDROXYISOBUTYRATE-DEHYDROGENASE-RXN, encoded by (C_australica_Contig_13303_1_1) or (C_australica_Contig_74_11_2) or (C_australica_Contig_1971_1_1) or (C_australica_Contig_13295_1_1) or (C_australica_Contig_4071_1_1) or (C_australica_Contig_1120_3_6) or (C_australica_Contig_1496_5_6) or (C_australica_Contig_9435_1_1) or (C_australica_Contig_6605_1_1).